TCA cycle in Paenisporosarcina indica PN2
Subsystem of EMBL GEMs Paenisporosarcina indica PN2, a genome-scale metabolic model of Paenisporosarcina indica PN2. It holds 3 reactions and 4 genes.
The model file names no subsystems; reactions are grouped by the subsystem or pathway that their identifiers have in BiGG, VMH, KEGG or MetaCyc, so a group may be only a fragment of its pathway.

reaction | equation | compartment | EC | gene rule | PMID
Pyruvate carboxylase | ATP + Bicarbonate + Pyruvate => ADP + H+ + Oxaloacetate + Phosphate | cytosol | 6.4.1.1 | WP_075617433.1 or WP_075617462.1 | -
Pyruvate dehydrogenase (dihydrolipoamide dehydrogenase) reversible | Nicotinamide adenine dinucleotide + Dihydrolipoamide => H+ + Nicotinamide adenine dinucleotide - reduced + Lipoamide | cytosol | 1.8.1.4 | WP_075617417.1 or WP_075620111.1 | -
Oxoglutarate dehydrogenase (lipoamide) | 2-Oxoglutarate + H+ + Lipoamide <=> CO2 + S Succinyldihydrolipoamide | cytosol | 1.2.4.2 | - | -

Genes: WP_075617433.1, WP_075617462.1, WP_075617417.1, WP_075620111.1